A KEGG organism pathway
Organism: Anoxybacillus ayderensis (Prokaryotes > Bacteria > Bacilli > Anoxybacillus)
Projected from a reference pathway through KEGG orthologs, so not all of it need apply to this organism.
Only part of this genome's gene assignments is listed here.

## Reaction sequence 1
(1) Phosphoenolpyruvate + D-Erythrose 4-phosphate => 2-Dehydro-3-deoxy-D-arabino-heptonate 7-phosphate. Phosphoenolpyruvate + D-Erythrose 4-phosphate + H2O <=> 2-Dehydro-3-deoxy-D-arabino-heptonate 7-phosphate + Orthophosphate (R01826, EC 2.5.1.54). Catalysed by 3-deoxy-7-phosphoheptulonate synthase / chorismate mutase: B379_10100.
(2) 2-Dehydro-3-deoxy-D-arabino-heptonate 7-phosphate => 3-Dehydroquinate. 2-Dehydro-3-deoxy-D-arabino-heptonate 7-phosphate <=> 3-Dehydroquinate + Orthophosphate (R03083, EC 4.2.3.4). Catalysed by 3-dehydroquinate synthase: B379_13395.
(3) 3-Dehydroquinate <=> 3-Dehydroshikimate. 3-Dehydroquinate <=> 3-Dehydroshikimate + H2O (R03084, EC 4.2.1.10). Catalysed by 3-dehydroquinate dehydratase II: aroQ (B379_12225).
(4) 3-Dehydroshikimate <=> Shikimate. Shikimate + NADP+ <=> 3-Dehydroshikimate + NADPH + H+ (R02413, EC 1.1.1.25). Catalysed by shikimate dehydrogenase: B379_11650.
(5) Shikimate => Shikimate 3-phosphate. ATP + Shikimate <=> ADP + Shikimate 3-phosphate (R02412, EC 2.7.1.71). Catalysed by shikimate kinase: B379_12140.
(6) Shikimate 3-phosphate <=> 5-O-(1-Carboxyvinyl)-3-phosphoshikimate. Phosphoenolpyruvate + Shikimate 3-phosphate <=> Orthophosphate + 5-O-(1-Carboxyvinyl)-3-phosphoshikimate (R03460, EC 2.5.1.19). Catalysed by 3-phosphoshikimate 1-carboxyvinyltransferase: aroA (B379_13445).
(7) 5-O-(1-Carboxyvinyl)-3-phosphoshikimate => Chorismate. 5-O-(1-Carboxyvinyl)-3-phosphoshikimate <=> Chorismate + Orthophosphate (R01714, EC 4.2.3.5). Catalysed by chorismate synthase: B379_13390.

## Reaction sequence 2
(1) Chorismate <=> Prephenate (R01715, EC 5.4.99.5). Catalysed by chorismate mutase: aroH (B379_13400); chorismate mutase: B379_11090; 3-deoxy-7-phosphoheptulonate synthase / chorismate mutase: B379_10100.
(2) Prephenate => Phenylpyruvate. Prephenate <=> Phenylpyruvate + H2O + CO2 (R01373, EC 4.2.1.51). Catalysed by prephenate dehydratase: B379_11095.
(3) Phenylpyruvate <=> L-Phenylalanine. L-Phenylalanine + 2-Oxoglutarate <=> Phenylpyruvate + L-Glutamate (R00694, EC 2.6.1.1, 2.6.1.9). Catalysed by aspartate aminotransferase: B379_13565; histidinol-phosphate aminotransferase: B379_13435.

## Reaction sequence 3
(1) Chorismate <=> Prephenate. Reaction R01715 (aroH, B379_11090, B379_10100), as in step 1 of reaction sequence 2.
(2) Prephenate <=> 3-(4-Hydroxyphenyl)pyruvate. Prephenate + NAD+ <=> 3-(4-Hydroxyphenyl)pyruvate + CO2 + NADH + H+ (R01728, EC 1.3.1.12). Catalysed by prephenate dehydrogenase: B379_13440.
(3) 3-(4-Hydroxyphenyl)pyruvate <=> L-Tyrosine. L-Tyrosine + 2-Oxoglutarate <=> 3-(4-Hydroxyphenyl)pyruvate + L-Glutamate (R00734, EC 2.6.1.1, 2.6.1.9). Catalysed by aspartate aminotransferase: B379_13565; histidinol-phosphate aminotransferase: B379_13435.

## Further reactions
Chorismate => Anthranilate. Chorismate + Ammonia <=> Anthranilate + Pyruvate + H2O (R00985, EC 4.1.3.27). Catalysed by anthranilate synthase component I: B379_13405.
Chorismate => Anthranilate. Chorismate + L-Glutamine <=> Anthranilate + Pyruvate + L-Glutamate (R00986, EC 4.1.3.27). Catalysed by anthranilate synthase component I: B379_13405.
N-(5-Phospho-D-ribosyl)anthranilate <=> 1-(2-Carboxyphenylamino)-1-deoxy-D-ribulose 5-phosphate (R03509, EC 5.3.1.24). Catalysed by phosphoribosylanthranilate isomerase: B379_13420.
1-(2-Carboxyphenylamino)-1-deoxy-D-ribulose 5-phosphate <=> Indoleglycerol phosphate. 1-(2-Carboxyphenylamino)-1-deoxy-D-ribulose 5-phosphate <=> Indoleglycerol phosphate + CO2 + H2O (R03508, EC 4.1.1.48). Catalysed by indole-3-glycerol phosphate synthase: B379_13415.
Indoleglycerol phosphate <=> L-Tryptophan. L-Serine + Indoleglycerol phosphate <=> L-Tryptophan + D-Glyceraldehyde 3-phosphate + H2O (R02722, EC 4.2.1.20). Catalysed by tryptophan synthase alpha chain: B379_13430.
L-Arogenate => L-Phenylalanine. L-Arogenate <=> L-Phenylalanine + H2O + CO2 (R00691, EC 4.2.1.51). Catalysed by prephenate dehydratase: B379_11095.
Indoleglycerol phosphate <=> Indole. Indoleglycerol phosphate <=> Indole + D-Glyceraldehyde 3-phosphate (R02340, EC 4.2.1.20). Catalysed by tryptophan synthase alpha chain: B379_13430.
Indole => L-Tryptophan. L-Serine + Indole <=> L-Tryptophan + H2O (R00674, EC 4.2.1.20). Catalysed by tryptophan synthase alpha chain: B379_13430.

The pathway described above: Phenylalanine, tyrosine and tryptophan biosynthesis - Anoxybacillus ayderensis
KEGG pathway aayd00400
Class: Metabolism > Amino acid metabolism

## Modules complete in this genome
Shikimate pathway, phosphoenolpyruvate + erythrose-4P => chorismate (M00022)
